Pyridoxal 5'-phosphate salvage in Paracoccus limosus

Class: Cofactor metabolism. Proteins placed by automatic annotation (unreviewed entries).

Sub-pathway: pyridoxal 5'-phosphate from pyridoxine 5'-phosphate
Step 1 of 1: pyridoxal 5'-phosphate synthase (EC 1.4.3.5). Genes: pdxH (GL279_01595, A0A844GX69)
  pyridoxine 5'-phosphate + O2 = pyridoxal 5'-phosphate + H2O2 [RHEA:15149]
  pyridoxamine 5'-phosphate + O2 + H2O = pyridoxal 5'-phosphate + H2O2 + NH4(+) [RHEA:15817]
